Terpenoid backbone biosynthesis in Bifidobacterium adolescentis ERR2230077
Subsystem of AGORA2 Bifidobacterium adolescentis ERR2230077, a genome-scale metabolic model of Bifidobacterium adolescentis ERR2230077, version 2.01. It holds 13 reactions and 7 genes.

reaction | equation | compartment | EC | gene rule | PMID
DXPS: 1-deoxy-D-xylulose 5-phosphate synthase | Glyceraldehyde 3-phosphate + H+ + Pyruvate -> CO2 + 1-deoxy-D-xylulose 5-phosphate | cytosol | 4.1.3.37 | ERR2230077.contigs.RAST.CDS.1286 | -
DXPRIr: 1-deoxy-D-xylulose reductoisomerase, reversible | 1-deoxy-D-xylulose 5-phosphate + H+ + NADPH <-> 2-C-methyl-D-erythritol 4-phosphate + NADP+ | cytosol | 1.1.1.267 | ERR2230077.contigs.RAST.CDS.456 | -
MEPCT: 2-C-methyl-D-erythritol 4-phosphate cytidylyltransferase | 2-C-methyl-D-erythritol 4-phosphate + CTP + H+ -> 4-(cytidine 5-diphospho)-2-C-methyl-D-erythritol + Diphosphate | cytosol | 2.7.7.60 | ERR2230077.contigs.RAST.CDS.1034 | -
CDPMEK: 4-(cytidine 5-diphospho)-2-C-methyl-D-erythritol kinase | 4-(cytidine 5-diphospho)-2-C-methyl-D-erythritol + ATP -> 2-phospho-4-(cytidine 5-diphospho)-2-C-methyl-D-erythritol + ADP + H+ | cytosol | 2.7.1.148 | ERR2230077.contigs.RAST.CDS.701 | -
MECDPS: 2-C-methyl-D-erythritol 2,4-cyclodiphosphate synthase | 2-phospho-4-(cytidine 5-diphospho)-2-C-methyl-D-erythritol -> 2-C-methyl-D-erythritol 2,4-cyclodiphosphate + CMP | cytosol | 4.6.1.12 | ERR2230077.contigs.RAST.CDS.1477 | -
MECDPDH2: 2C-methyl-D-erythritol 2,4 cyclodiphosphate dehydratase | 2-C-methyl-D-erythritol 2,4-cyclodiphosphate + NADH -> 1-hydroxy-2-methyl-2-(E)-butenyl 4-diphosphate + H2O + NAD+ | cytosol | 1.17.7.1 | ERR2230077.contigs.RAST.CDS.457 | -
DMPPS: 1-hydroxy-2-methyl-2-(E)-butenyl 4-diphosphate reductase (dmpp) | 1-hydroxy-2-methyl-2-(E)-butenyl 4-diphosphate + H+ + NADH -> Dimethylallyl diphosphate + H2O + NAD+ | cytosol | 1.17.1.2 | ERR2230077.contigs.RAST.CDS.568 | -
DMPPS2r: 4-hydroxy-3-methylbut-2-enyl diphosphate reductase (NADP), reversible | 1-hydroxy-2-methyl-2-(E)-butenyl 4-diphosphate + H+ + NADPH <-> Dimethylallyl diphosphate + H2O + NADP+ | cytosol | 1.17.1.2 | ERR2230077.contigs.RAST.CDS.568 | -
IPDPS: 1-hydroxy-2-methyl-2-(E)-butenyl 4-diphosphate reductase (ipdp) | 1-hydroxy-2-methyl-2-(E)-butenyl 4-diphosphate + H+ + NADH -> H2O + Isopentenyl diphosphate + NAD+ | cytosol | 1.17.1.2 | ERR2230077.contigs.RAST.CDS.568 | -
HETT: all-trans-Heptaprenyltransferase | all-trans-Heptaprenyl diphosphate + Isopentenyl diphosphate -> all-trans-Octaprenyl diphosphate + Diphosphate | cytosol | 2.5.1.90 | - | -
HEXTT: trans-hexaprenyltranstransferase | all-trans-Hexaprenyl diphosphate + Isopentenyl diphosphate -> all-trans-Heptaprenyl diphosphate + Diphosphate | cytosol | 2.5.1.30 | - | -
IPFPHS: Hexaprenyl-pyrophosphate-synthase | Farnesyl diphosphate + 3 Isopentenyl diphosphate -> all-trans-Hexaprenyl diphosphate + 3 Diphosphate | cytosol | 2.5.1.83 | - | -
IPDPS2: isopentenyl-diphosphateNAD(P)+ oxidoreductase | 1-hydroxy-2-methyl-2-(E)-butenyl 4-diphosphate + H+ + NADPH -> H2O + Isopentenyl diphosphate + NADP+ | cytosol | 1.17.1.2 | ERR2230077.contigs.RAST.CDS.568 | -